Exchange and demand reactions in Cellulomonas iranensis NBRC 101100 JCM 18110
Subsystem of EMBL GEMs Cellulomonas iranensis NBRC 101100 JCM 18110, a genome-scale metabolic model of Cellulomonas iranensis NBRC 101100 JCM 18110. It holds 133 reactions.

Boundary reactions, extracellular space, both ways: (S)-Propane-1,2-diol; D-Glucose; H2O; H+; 2 Hydroxymethyl phenol; 2-Phosphoglycolate; L-Leucine; 3 Hydroxyphenylacetic acid; L-alanine-D-glutamate-meso-2,6-diaminoheptanedioate; Chloride; Dextrin; Starch; L-Arabinose; Alpha-L-Arabinan (3 subunits); 4-Aminobutanoate; Acetaldehyde; Choline; Phosphate; Acetyl-cystine-bimane; Ammonium; D-Alanyl-D-alanine; L-Cysteine; D-Alanine; L-Glutamine; L-Serine; L-Arginine; Maltose; Maltotriose; N-Acetyl-D-glucosamine(anhydrous)N-Acetylmuramic acid; D Arabinose; Fe3+; Arbutin; L-Lysine; Ornithine; Arsenite; Arsenate; Potassium; L-Proline; Beta-Alanine; Cellobiose; Methanol; Alpha Methyl D glucoside; Beta Methylglucoside; Bimane; Butanesulfonate; Butyrate (n-C4:0); Benzoate; Calcium; Cellulose (n=4 repeating units); Citrate; Magnesium; Mn2+; Co2+; Zinc; Formate; CO2; Cu2+; O2; L-Glutamate; Cytidine; Decanoate (n-C10:0); Celluose (n=500 repeating units, beta-1,4 glc); Ethanolamine; Ethanesulfonate; Fe2+; D-Fructose; D-Galactose; Reduced glutathione; D-Glucarate; Beta-1,3/1,4-glucan (Barley, n=1500, Glc beta1->3,4 Glc); Beta-1,3/1,4-glucan (Barley, n=6, Glc beta1->3,4 Glc); Beta-1,3/1,4-glucan (Barley, n=4, Glc beta1->3,4 Glc); Glycerol 3-phosphate; D-Glyceraldehyde; Glycine betaine; Glycerol; Guanine; Hydrogen sulfide; 3-hydroxycinnamic acid; Protoheme; 4-Hydroxyphenylacetate; 3-(3-hydroxy-phenyl)propionate; Hydroquinone; Hypoxanthine; Hexanoate (n-C6:0); Myo-Inositol; Isethionic acid; Alpha L Arabinan; Lactose; L-Lactate; Laminaribiose; Laminarin (n=30 repeat units, beta -1,3 glc); Maltoheptaose; Maltotetraose; Mannotetraose; Two linked disacharide pentapeptide murein units (uncrosslinked, middle of chain); Two disacharide linked murein units, pentapeptide crosslinked tetrapeptide (A2pm->D-ala) (middle of chain); Two disacharide linked murein units, pentapeptide corsslinked tripeptide (A2pm->A2pm) (middle of chain); Three linked disacharide pentapeptide murein units (uncrosslinked, middle of chain); Three disacharide linked murein units (pentapeptide crosslinked tetrapeptide (A2pm->D-ala) tetrapeptide corsslinked tetrapeptide (A2pm->D-ala)) (middle of chain); Melibiose; L-Methionine; Undecaprenyl-diphospho-N-acetylmuramoyl-(N-acetylglucosamine)-L-ala-D-glu-meso-2,6-diaminopimeloyl-D-ala-D-ala; Undecaprenyl diphosphate; Methanesulfonate; Nitrite; UMP; Nitric oxide; Undecaprenyl diphosphate galactose-rhamnose-mannose-abequose-acetyl; Octanoate (n-C8:0); (R)-Pantothenate; Sulfate; Raffinose; Urea; D-Ribose; Salmochelin-S4-Fe-III; Salmochelin-S4; Salicin; D-Sorbitol; Sulfoacetate; Thiamin; Thymine; Trehalose; Uracil; Xanthine; Xylan (12 backbone units, 3 glcur side chain); Xylan (4 backbone units, 1 glcur side chain); Xylan (8 backbone units, 2 glcur side chain); Xylotriose; D-Xylose; Xylobiose.

Boundary reactions, cytosol, leaves the system: (2R,4S)-2-methyl-2,3,3,4-tetrahydroxytetrahydrofuran; Siroheme.